One subsystem of Gut microbiome atlas model msp_2209, a genome-scale metabolic model of unclassified Succinatimonas (metagenomic species pangenome msp_2209): 120 reactions.
The model file names no subsystems; reactions are grouped by the subsystem or pathway that their identifiers have in BiGG, VMH, KEGG or MetaCyc, so a group may be only a fragment of its pathway.

reaction | equation | compartment | EC | gene rule | PMID
t_Cl | Cl- [boundary] <=> Cl- [cytosol] | several | - | - | -
t_Sulfate | Sulfate [boundary] <=> Sulfate [cytosol] | several | - | - | -
t_Cu2+ | Cu2+ [boundary] <=> Cu2+ [cytosol] | several | - | - | -
t_Mg | Mg [boundary] <=> Mg [cytosol] | several | - | - | -
t_Ca2+ | Ca2+ [boundary] <=> Ca2+ [cytosol] | several | - | - | -
t_NH3 | NH3 [boundary] <=> NH3 [cytosol] | several | - | - | -
t_H2O | H2O [boundary] <=> H2O [cytosol] | several | - | - | -
t_Biomass | Biomass [boundary] <=> Biomass [cytosol] | several | - | - | -
t_D-Lactate | D-Lactate [boundary] <=> D-Lactate [cytosol] | several | - | - | -
t_Ethanol | Ethanol [boundary] <=> Ethanol [cytosol] | several | - | - | -
t_Formate | Formate [boundary] <=> Formate [cytosol] | several | - | - | -
t_Phosphate | Phosphate [boundary] <=> Phosphate [cytosol] | several | - | - | -
t_Propionate | Propionate [boundary] <=> Propionate [cytosol] | several | - | - | -
t_O2 | O2 [boundary] <=> O2 [cytosol] | several | - | - | -
t_D-Glucose | D-Glucose [boundary] <=> D-Glucose [cytosol] | several | - | - | -
t_CO2 | CO2 [boundary] <=> CO2 [cytosol] | several | - | - | -
t_Acetate | Acetate [boundary] <=> Acetate [cytosol] | several | - | - | -
t_Succinate | Succinate [boundary] <=> Succinate [cytosol] | several | - | - | -
t_(S,S)-2,3-Butanediol | (S,S)-2,3-Butanediol [boundary] <=> (S,S)-2,3-Butanediol [cytosol] | several | - | - | -
t_H2S | H2S [boundary] <=> H2S [cytosol] | several | - | - | -
t_Fe2 | Fe2+ [boundary] <=> Fe2+ [cytosol] | several | - | - | -
t_fe3 | fe3 [boundary] <=> fe3 [cytosol] | several | - | - | -
t_Acetaldehyde | Acetaldehyde [boundary] <=> Acetaldehyde [cytosol] | several | - | - | -
t_Adenosine | Adenosine [boundary] <=> Adenosine [cytosol] | several | - | - | -
t_AMP | AMP [boundary] <=> AMP [cytosol] | several | - | - | -
t_Amylotriose | Amylotriose [boundary] <=> Amylotriose [cytosol] | several | - | - | -
t_BIOT | BIOT [boundary] <=> BIOT [cytosol] | several | - | - | -
t_Choline | Choline [boundary] <=> Choline [cytosol] | several | - | - | -
t_Cytidine | Cytidine [boundary] <=> Cytidine [cytosol] | several | - | - | -
t_Cytosine | Cytosine [boundary] <=> Cytosine [cytosol] | several | - | - | -
t_DAlanine | D-Alanine [boundary] <=> D-Alanine [cytosol] | several | - | - | -
t_Deoxyguanosine | Deoxyguanosine [boundary] <=> Deoxyguanosine [cytosol] | several | - | - | -
t_Deoxyinosine | Deoxyinosine [boundary] <=> Deoxyinosine [cytosol] | several | - | - | -
t_Deoxyuridine | Deoxyuridine [boundary] <=> Deoxyuridine [cytosol] | several | - | - | -
t_DRibose | D-Ribose [boundary] <=> D-Ribose [cytosol] | several | - | - | -
t_DSerine | D-Serine [boundary] <=> D-Serine [cytosol] | several | - | - | -
t_GLUM | GLUM [boundary] <=> GLUM [cytosol] | several | - | - | -
t_Glycerol | Glycerol [boundary] <=> Glycerol [cytosol] | several | - | - | -
t_GSH | GSH [boundary] <=> GSH [cytosol] | several | - | - | -
t_Guanine | Guanine [boundary] <=> Guanine [cytosol] | several | - | - | -
t_H2S2O3 | H2S2O3 [boundary] <=> H2S2O3 [cytosol] | several | - | - | -
t_Heme | Heme [boundary] <=> Heme [cytosol] | several | - | - | -
t_Homocysteine | Homocysteine [boundary] <=> Homocysteine [cytosol] | several | - | - | -
t_HYXN | HYXN [boundary] <=> HYXN [cytosol] | several | - | - | -
t_Inosine | Inosine [boundary] <=> Inosine [cytosol] | several | - | - | -
t_LACT | LACT [boundary] <=> LACT [cytosol] | several | - | - | -
t_LAlanine | L-Alanine [boundary] <=> L-Alanine [cytosol] | several | - | - | -
t_LArginine | L-Arginine [boundary] <=> L-Arginine [cytosol] | several | - | - | -
t_LAsparagine | L-Asparagine [boundary] <=> L-Asparagine [cytosol] | several | - | - | -
t_LAspartate | L-Aspartate [boundary] <=> L-Aspartate [cytosol] | several | - | - | -
t_LCysteine | L-Cysteine [boundary] <=> L-Cysteine [cytosol] | several | - | - | -
t_LGlutamate | L-Glutamate [boundary] <=> L-Glutamate [cytosol] | several | - | - | -
t_LGlutamine | L-Glutamine [boundary] <=> L-Glutamine [cytosol] | several | - | - | -
t_LHistidine | L-Histidine [boundary] <=> L-Histidine [cytosol] | several | - | - | -
t_LInositol | L-Inositol [boundary] <=> L-Inositol [cytosol] | several | - | - | -
t_LIsoleucine | L-Isoleucine [boundary] <=> L-Isoleucine [cytosol] | several | - | - | -
t_LLeucine | L-Leucine [boundary] <=> L-Leucine [cytosol] | several | - | - | -
t_LLysine | L-Lysine [boundary] <=> L-Lysine [cytosol] | several | - | - | -
t_LMethionine | L-Methionine [boundary] <=> L-Methionine [cytosol] | several | - | - | -
t_LPhenylalanine | L-Phenylalanine [boundary] <=> L-Phenylalanine [cytosol] | several | - | - | -
t_LThreonine | L-Threonine [boundary] <=> L-Threonine [cytosol] | several | - | - | -
t_LTryptophan | L-Tryptophan [boundary] <=> L-Tryptophan [cytosol] | several | - | - | -
t_LTyrosine | L-Tyrosine [boundary] <=> L-Tyrosine [cytosol] | several | - | - | -
t_LValine | L-Valine [boundary] <=> L-Valine [cytosol] | several | - | - | -
t_Maltose | Maltose [boundary] <=> Maltose [cytosol] | several | - | - | -
t_Niacin | Niacin [boundary] <=> Niacin [cytosol] | several | - | - | -
t_Ornithine | Ornithine [boundary] <=> Ornithine [cytosol] | several | - | - | -
t_PPi | PPi [boundary] <=> PPi [cytosol] | several | - | - | -
t_Pyridoxol | Pyridoxol [boundary] <=> Pyridoxol [cytosol] | several | - | - | -
t_XAN | XAN [boundary] <=> XAN [cytosol] | several | - | - | -
t_5Deoxyadenosine | 5'-Deoxyadenosine [boundary] <=> 5'-Deoxyadenosine [cytosol] | several | - | - | -
t_Acetoacetate | Acetoacetate [boundary] <=> Acetoacetate [cytosol] | several | - | - | -
t_CysGly | Cys-Gly [boundary] <=> Cys-Gly [cytosol] | several | - | - | -
t_Glycine | Glycine [boundary] <=> Glycine [cytosol] | several | - | - | -
t_Glycolaldehyde | Glycolaldehyde [boundary] <=> Glycolaldehyde [cytosol] | several | - | - | -
t_LProline | L-Proline [boundary] <=> L-Proline [cytosol] | several | - | - | -
t_Maltohexaose | Maltohexaose [boundary] <=> Maltohexaose [cytosol] | several | - | - | -
t_Putrescine | Putrescine [boundary] <=> Putrescine [cytosol] | several | - | - | -
t_Pyridoxal | Pyridoxal [boundary] <=> Pyridoxal [cytosol] | several | - | - | -
t_Riboflavin | Riboflavin [boundary] <=> Riboflavin [cytosol] | several | - | - | -
t_Salicin | Salicin [boundary] <=> Salicin [cytosol] | several | - | - | -
t_Sorbitol | Sorbitol [boundary] <=> Sorbitol [cytosol] | several | - | - | -
t_Spermidine | Spermidine [boundary] <=> Spermidine [cytosol] | several | - | - | -
t_Thiamin | Thiamin [boundary] <=> Thiamin [cytosol] | several | - | - | -
t_Thyminose | Thyminose [boundary] <=> Thyminose [cytosol] | several | - | - | -
t_TRHL | TRHL [boundary] <=> TRHL [cytosol] | several | - | - | -
t_Uracil | Uracil [boundary] <=> Uracil [cytosol] | several | - | - | -
t_Uridine | Uridine [boundary] <=> Uridine [cytosol] | several | - | - | -
t_Ursin | Ursin [boundary] <=> Ursin [cytosol] | several | - | - | -
t_Mn2+ | Mn2+ [boundary] <=> Mn2+ [cytosol] | several | - | - | -
t_Fumarate | Fumarate [boundary] <=> Fumarate [cytosol] | several | - | - | -
t_Adenine | Adenine [boundary] <=> Adenine [cytosol] | several | - | - | -
t_Nicotinamide | Nicotinamide [boundary] <=> Nicotinamide [cytosol] | several | - | - | -
t_4-Hydroxybenzoate | 4-Hydroxybenzoate [boundary] <=> 4-Hydroxybenzoate [cytosol] | several | - | - | -
t_Co2+ | Co2+ [boundary] <=> Co2+ [cytosol] | several | - | - | -
t_D-Glutamate | D-Glutamate [boundary] <=> D-Glutamate [cytosol] | several | - | - | -
t_Chorismate | Chorismate [boundary] <=> Chorismate [cytosol] | several | - | - | -
t_Folate | Folate [boundary] <=> Folate [cytosol] | several | - | - | -
t_Siroheme | Siroheme [boundary] <=> Siroheme [cytosol] | several | - | - | -
t_2-Oxobutyrate | 2-Oxobutyrate [boundary] <=> 2-Oxobutyrate [cytosol] | several | - | - | -
t_3MOP | 3MOP [boundary] <=> 3MOP [cytosol] | several | - | - | -
t_ABEE | ABEE [boundary] <=> ABEE [cytosol] | several | - | - | -
t_Glycerol-3-phosphate | Glycerol-3-phosphate [boundary] <=> Glycerol-3-phosphate [cytosol] | several | - | - | -
t_H+ | H+ [boundary] <=> H+ [cytosol] | several | - | - | -
t_indol | indol [boundary] <=> indol [cytosol] | several | - | - | -
t_Nicotinamide ribonucleotide | Nicotinamide ribonucleotide [boundary] <=> Nicotinamide ribonucleotide [cytosol] | several | - | - | -
t_PAN | PAN [boundary] <=> PAN [cytosol] | several | - | - | -
t_Pyridoxal phosphate | Pyridoxal phosphate [boundary] <=> Pyridoxal phosphate [cytosol] | several | - | - | -
t_Zn2+ | Zn2+ [boundary] <=> Zn2+ [cytosol] | several | - | - | -
t_meso-2,6-Diaminopimelate | meso-2,6-Diaminopimelate [boundary] <=> meso-2,6-Diaminopimelate [cytosol] | several | - | - | -
t_L-Serine | L-Serine [boundary] <=> L-Serine [cytosol] | several | - | - | -
t_D-Fructose | D-Fructose [boundary] <=> D-Fructose [cytosol] | several | - | - | -
t_beta D-Galactose | beta D-Galactose [boundary] <=> beta D-Galactose [cytosol] | several | - | - | -
t_L-Fucose | L-Fucose [boundary] <=> L-Fucose [cytosol] | several | - | - | -
t_Starch | Starch [boundary] <=> Starch [cytosol] | several | - | - | -
t_octanoate | octanoate [boundary] <=> octanoate [cytosol] | several | - | - | -
t_Amylose | Amylose [boundary] <=> Amylose [cytosol] | several | - | - | -
t_Isovaleric_acid | Isovaleric acid [boundary] <=> Isovaleric acid [cytosol] | several | - | - | -
t_H2O2 | H2O2 [boundary] <=> H2O2 [cytosol] | several | - | - | -
t_Sulfite | Sulfite [boundary] <=> Sulfite [cytosol] | several | - | - | -

Subsystem: Transport